# Carotenoid biosynthesis - Nereida sp. NH-UV-3
KEGG pathway ner00906
Organism: Nereida sp. NH-UV-3 (Prokaryotes > Bacteria > Alphaproteobacteria > Nereida)
Genes are placed on KEGG's reference pathway by orthology. The organism may not use every step.
Only part of this genome's gene assignments is listed here.
Class: Metabolism > Metabolism of terpenoids and polyketides

[Reactions]
  Lycopene => 1-Hydroxy-1,2-dihydrolycopene. Lycopene + H2O <=> 1-Hydroxy-1,2-dihydrolycopene (R07519, EC 4.2.1.131). Catalysed by carotenoid 1,2-hydratase: crtC (NeNHUV3_24580).
  Anhydrorhodovibrin => Rhodovibrin. Anhydrorhodovibrin + H2O <=> Rhodovibrin (R07522, EC 4.2.1.131). Catalysed by carotenoid 1,2-hydratase: crtC.
  gamma-Carotene => 1'-Hydroxy-gamma-carotene. gamma-Carotene + H2O <=> 1'-Hydroxy-gamma-carotene (R07516, EC 4.2.1.131). Catalysed by carotenoid 1,2-hydratase: crtC.
  all-trans-Neurosporene => Chloroxanthin. all-trans-Neurosporene + H2O <=> Chloroxanthin (R07532, EC 4.2.1.131). Catalysed by carotenoid 1,2-hydratase: crtC.
  Spheroidene => Hydroxyspheroidene. Spheroidene + H2O <=> Hydroxyspheroidene (R07536, EC 4.2.1.131). Catalysed by carotenoid 1,2-hydratase: crtC.
  Spheroidenone => Hydroxyspheroidenone. Spheroidenone + H2O <=> Hydroxyspheroidenone (R07539, EC 4.2.1.131). Catalysed by carotenoid 1,2-hydratase: crtC.
  3,4-Dihydroanhydrorhodovibrin => 3',4'-Dihydrorhodovibrin. 3,4-Dihydroanhydrorhodovibrin + H2O <=> 3',4'-Dihydrorhodovibrin (R07528, EC 4.2.1.131). Catalysed by carotenoid 1,2-hydratase: crtC.
  Chlorobactene => Hydroxychlorobactene. Chlorobactene + H2O <=> Hydroxychlorobactene (R07543, EC 4.2.1.131). Catalysed by carotenoid 1,2-hydratase: crtC.
